One subsystem of Aeromonas_bestiarum_S27_bc27__testmultiplegenomes_RAST_fbamodel_SEED_model (TheMEMOLab/SalmonMicrobialGenomeAtlas_SMGA), a genome-scale metabolic model of Aeromonas bestiarum: 5 reactions and 5 genes.
The model file names no subsystems; reactions are grouped by the subsystem or pathway that their identifiers have in BiGG, VMH, KEGG or MetaCyc, so a group may be only a fragment of its pathway.

1. sn-Glycero-3-phosphocholine glycerophosphohydrolase, EC 3.1.4.2, 3.1.4.46
   H2O + Glycerophosphocholine => H+ + Glycerol-3-phosphate + Choline  (cytosol_0)
   Genes: Aeromonas_bestiarum_S27_bc27__testmultiplegenomes.RAST.CDS.4244

2. sn-Glycerol-3-phosphate:NADP+ 2-oxidoreductase, EC 1.1.1.94
   NADP + Glycerol-3-phosphate <=> NADPH + H+ + Glycerone-phosphate  (cytosol_0)
   Genes: Aeromonas_bestiarum_S27_bc27__testmultiplegenomes.RAST.CDS.2878

3. sn-Glycerol-3-phosphate:NAD+ 2-oxidoreductase, EC 1.1.1.8, 1.1.1.94
   NAD + Glycerol-3-phosphate <=> NADH + H+ + Glycerone-phosphate  (cytosol_0)
   Genes: Aeromonas_bestiarum_S27_bc27__testmultiplegenomes.RAST.CDS.2878

4. sn-Glycerol-3-phosphate:(acceptor) 2-oxidoreductase, EC 1.1.5.3, 1.1.99.5
   FAD + H+ + Glycerol-3-phosphate <=> Glycerone-phosphate + FADH2  (cytosol_0)
   Genes: Aeromonas_bestiarum_S27_bc27__testmultiplegenomes.RAST.CDS.465 or Aeromonas_bestiarum_S27_bc27__testmultiplegenomes.RAST.CDS.464 or Aeromonas_bestiarum_S27_bc27__testmultiplegenomes.RAST.CDS.17

5. sn-Glycero-3-phosphoethanolamine glycerophosphohydrolase, EC 3.1.4.2, 3.1.4.46
   H2O + Glycerophosphoethanolamine => H+ + Glycerol-3-phosphate + Aminoethanol  (cytosol_0)
   Genes: Aeromonas_bestiarum_S27_bc27__testmultiplegenomes.RAST.CDS.4244

Subsystem: Glycerophospholipid metabolism